Organism: Camelimonas lactis. Proteins placed by automatic annotation (unreviewed entries).

Member: thymidylate synthase (EC 2.1.1.45). Genes: thyA (EV666_11626, A0A4R2GQ47)
  dUMP + (6R)-5,10-methylene-5,6,7,8-tetrahydrofolate = 7,8-dihydrofolate + dTMP [RHEA:12104]

Pathway: dTTP biosynthesis (pyrimidine metabolism) in Camelimonas lactis.
